Type II secretion/Type IV pili in Gilvimarinus DA14

Genome GCF_024204685.1 (Gammaproteobacteria); 22 of 27 orthologous groups present.

- FimT, Type IV pilus assembly protein FimT or FimU (COG4970): NHM04_RS05285 (WP_254265997.1, 380 aa), NHM04_RS08195 (WP_254266490.1, 190 aa), NHM04_RS08200 (WP_254266491.1, 175 aa)
- GspC, Type II secretion system/type IV pili GspC/PulC/PilP protein, contains PDZ domain (COG3031): NHM04_RS10445 (WP_254263737.1, 347 aa)
- GspD, Type II/type III secretion systems/type IV pilus secretin GspD/PulD/PilQ/YscC/InvG/EscC/HrcC,GspD/ SctC family (COG1450): NHM04_RS05250 (WP_254265990.1, 504 aa), NHM04_RS06275 (WP_254266136.1, 576 aa), NHM04_RS10450 (WP_254263738.1, 674 aa), NHM04_RS15405 (WP_254264642.1, 722 aa)
- GspE, Type II secretion system/type IV pilus assembly ATPase GspE/PulE/PilB (COG2804): NHM04_RS05265 (WP_254265993.1, 586 aa), NHM04_RS06260 (WP_254266133.1, 578 aa), NHM04_RS07785 (WP_254266417.1, 592 aa), NHM04_RS10455 (WP_256527344.1, 499 aa), NHM04_RS14450 (WP_254264466.1, 568 aa), NHM04_RS15355 (WP_254264632.1, 571 aa)
- GspF, Type II secretion system/type IV pilus membrane platform protein GspF/PulF/PilC (COG1459): NHM04_RS05270 (WP_254265994.1, 367 aa), NHM04_RS06255 (WP_254266132.1, 406 aa), NHM04_RS10460 (WP_254263739.1, 411 aa), NHM04_RS14445 (WP_254264465.1, 419 aa), NHM04_RS15360 (WP_254264633.1, 400 aa)
- GspL, Type II secretion system/type IV pilus alignment protein GspL/PulL/PilM (COG4972): NHM04_RS06295 (WP_254266140.1, 304 aa), NHM04_RS07700 (WP_254266400.1, 355 aa)
- GspM, Type II secretion system/type IV pilus alignment protein GspM/PulM/PilN (COG3166): NHM04_RS07695 (WP_254266399.1, 193 aa), NHM04_RS15390 (WP_254264639.1, 335 aa)
- GspN, Type II secretion system protein GspN/PulN (COG6001): NHM04_RS10505 (WP_254263748.1, 249 aa)
- GspO, Type II secretion system/type IV prepilin peptidase GspO/PulO/PilD (COG1989): NHM04_RS14440 (WP_254264464.1, 285 aa)
- GspO, Type II secretion system/type IV prepilin peptidase GspO/PulO/PilD (COG2165): NHM04_RS05280 (WP_254265996.1, 162 aa), NHM04_RS06230 (WP_254266128.1, 250 aa), NHM04_RS10465 (WP_254263740.1, 148 aa), NHM04_RS10475 (WP_254263742.1, 124 aa), NHM04_RS10835 (WP_254263811.1, 157 aa), NHM04_RS15365 (WP_254264634.1, 140 aa), NHM04_RS15375 (WP_254264636.1, 130 aa), NHM04_RS17355 (WP_305881961.1, 135 aa)
- ComE, Type II secretion system/DNA uptake membrane channel ComE/HofQ (COG4796): NHM04_RS07680 (WP_254266396.1, 703 aa)
- PulJ, Type II secretion system protein PulJ/XcpW (COG4795): NHM04_RS10480 (WP_254263743.1, 234 aa), NHM04_RS15380 (WP_254264637.1, 197 aa)
- PilO, Type II secretion system/type IV pilus alignment protein PilO (COG3167): NHM04_RS06285 (WP_254266138.1, 212 aa), NHM04_RS07690 (WP_254266398.1, 203 aa)
- FimV, Type IV pilus assembly protein FimV (COG3170): NHM04_RS04085 (WP_254265773.1, 1029 aa)
- PilA, Type IV pilus major pilin PilA (COG4969): NHM04_RS14460 (WP_305881949.1, 140 aa), NHM04_RS14470 (WP_305881950.1, 137 aa)
- PilE, Type IV pilus minor pilin/pseudopilin PilE (COG4968): NHM04_RS08165 (WP_305881966.1, 131 aa)
- PilF, Type IV pilus assembly pilotin PilF, contains TPR repeats (COG3063): NHM04_RS03420 (WP_254265654.1, 261 aa), NHM04_RS05790 (WP_254266051.1, 175 aa), NHM04_RS08290 (WP_254266509.1, 858 aa), NHM04_RS09185 (WP_254266617.1, 699 aa), NHM04_RS10630 (WP_254263772.1, 233 aa), NHM04_RS13120 (WP_254264233.1, 454 aa)
- PilT, Type IV pilus retraction ATPase PilT/PilU (COG2805): NHM04_RS12390 (WP_020210690.1, 344 aa)
- PilV, Type IV pilus minor pilin/pseudopilin PilV (COG4967): NHM04_RS06235 (WP_254266129.1, 139 aa), NHM04_RS08190 (WP_254266489.1, 134 aa)
- PilW, Type IV pilus minor pilin/pseudopilin PilW (COG4966): NHM04_RS08185 (WP_254266488.1, 344 aa)
- PilX, Type IV pilus assembly protein PilX (COG4726): NHM04_RS08180 (WP_254266487.1, 172 aa)
- PilY1, Type IV pilus tip-associated adhesin PilY1 (COG3419): NHM04_RS08175 (WP_254266486.1, 1423 aa)
Not found in this genome: EpsS (COG6003), GspS (COG6002), PilJ (COG6004), PilX2 (COG6006), PilY2 (COG6005)
